Organism: Musa acuminata
Source: MapMan bin assignment (PLAZA 5.0)

Component ELP1 (1):
Ma09_g04020

Component ELP2 (1):
Ma08_g23640

Component ELP3 (1):
Ma03_g02480

Component ELP4 (1):
Ma09_g06620

Component ELP5 (2):
Ma06_g36290, Ma09_g03140

Component ELP6 (1):
Ma10_g01270

Associated regulatory component DRL1 (1):
Ma03_g22880

MapMan bin: RNA biosynthesis > RNA polymerase II-dependent transcription > transcription elongation > ELONGATOR transcription elongation complex
Identifier: 15.3.5.2
Parent bin: RNA biosynthesis > RNA polymerase II-dependent transcription > transcription elongation
Child terms with annotated genes: RNA biosynthesis > RNA polymerase II-dependent transcription > transcription elongation > ELONGATOR transcription elongation complex > component ELP1 (1); RNA biosynthesis > RNA polymerase II-dependent transcription > transcription elongation > ELONGATOR transcription elongation complex > component ELP2 (1); RNA biosynthesis > RNA polymerase II-dependent transcription > transcription elongation > ELONGATOR transcription elongation complex > component ELP3 (1); RNA biosynthesis > RNA polymerase II-dependent transcription > transcription elongation > ELONGATOR transcription elongation complex > component ELP4 (1); RNA biosynthesis > RNA polymerase II-dependent transcription > transcription elongation > ELONGATOR transcription elongation complex > component ELP5 (2); RNA biosynthesis > RNA polymerase II-dependent transcription > transcription elongation > ELONGATOR transcription elongation complex > component ELP6 (1); RNA biosynthesis > RNA polymerase II-dependent transcription > transcription elongation > ELONGATOR transcription elongation complex > associated regulatory component DRL1 (1)
